Myo-inositol degradation into D-glucuronate in Volvox carteri f. nagariensis

Class: Polyol metabolism. Proteins placed by automatic annotation (unreviewed entries).

Sub-pathway: D-glucuronate from myo-inositol
Step 1 of 1: inositol oxygenase (EC 1.13.99.1). Genes: VOLCADRAFT_96377 (D8U9Z0)
  myo-inositol + O2 = D-glucuronate + H2O + H(+) [RHEA:23696]
